A KEGG organism pathway
Organism: Radiobacillus kanasensis (Prokaryotes > Bacteria > Bacilli > Radiobacillus)
The steps and any description are KEGG's general ones. This genome's genes are matched to them by orthology.

[Reactions]
  1-Hydroxymethylnaphthalene => 1-Naphthaldehyde. 1-Hydroxymethylnaphthalene + NAD+ <=> 1-Naphthaldehyde + NADH + H+ (R06917, EC 1.1.1.1). Catalysed by S-(hydroxymethyl)glutathione dehydrogenase / alcohol dehydrogenase: KO561_05740.
  (2-Naphthyl)methanol => 2-Naphthaldehyde. (2-Naphthyl)methanol + NAD+ <=> 2-Naphthaldehyde + NADH + H+ (R06927, EC 1.1.1.1). Catalysed by S-(hydroxymethyl)glutathione dehydrogenase / alcohol dehydrogenase: KO561_05740.

This pathway is Naphthalene degradation - Radiobacillus kanasensis.
KEGG pathway rax00626
Class: Metabolism > Xenobiotics biodegradation and metabolism
